Pathway: Histidine metabolism - Geothrix oryzae
KEGG pathway gex00340
Organism: Geothrix oryzae (Prokaryotes > Bacteria > Acidobacteriota > Geothrix)
The steps and any description are KEGG's general ones. This genome's genes are matched to them by orthology.
Only part of this genome's gene assignments is listed here.
Class: Metabolism > Amino acid metabolism

## Histidine biosynthesis, PRPP => histidine (module M00026, partly present)
1) 5-Phospho-alpha-D-ribose 1-diphosphate <=> 1-(5-Phospho-D-ribosyl)-ATP. 1-(5-Phospho-D-ribosyl)-ATP + Diphosphate <=> ATP + 5-Phospho-alpha-D-ribose 1-diphosphate (R01071, EC 2.4.2.17). Catalysed by ATP phosphoribosyltransferase: hisG (GETHOR_12560).
2) 1-(5-Phospho-D-ribosyl)-ATP => Phosphoribosyl-AMP. 1-(5-Phospho-D-ribosyl)-ATP + H2O <=> Phosphoribosyl-AMP + Diphosphate (R04035, EC 3.6.1.31). Catalysed by phosphoribosyl-AMP cyclohydrolase / phosphoribosyl-ATP pyrophosphohydrolase: hisI (GETHOR_12580).
3) Phosphoribosyl-AMP => 5-(5-Phospho-D-ribosylaminoformimino)-1-(5-phosphoribosyl)-imidazole-4-carboxamide. Phosphoribosyl-AMP + H2O <=> 5-(5-Phospho-D-ribosylaminoformimino)-1-(5-phosphoribosyl)-imidazole-4-carboxamide (R04037, EC 3.5.4.19). Catalysed by phosphoribosyl-AMP cyclohydrolase / phosphoribosyl-ATP pyrophosphohydrolase: hisI.
4) 5-(5-Phospho-D-ribosylaminoformimino)-1-(5-phosphoribosyl)-imidazole-4-carboxamide <=> N-(5'-Phospho-D-1'-ribulosylformimino)-5-amino-1-(5''-phospho-D-ribosyl)-4-imidazolecarboxamide (R04640, EC 5.3.1.16). Catalysed by phosphoribosylformimino-5-aminoimidazole carboxamide ribotide isomerase: hisA_1 (GETHOR_00670), hisA_2 (GETHOR_12600).
5) N-(5'-Phospho-D-1'-ribulosylformimino)-5-amino-1-(5''-phospho-D-ribosyl)-4-imidazolecarboxamide => D-erythro-1-(Imidazol-4-yl)glycerol 3-phosphate. N-(5'-Phospho-D-1'-ribulosylformimino)-5-amino-1-(5''-phospho-D-ribosyl)-4-imidazolecarboxamide + L-Glutamine <=> D-erythro-1-(Imidazol-4-yl)glycerol 3-phosphate + 1-(5'-Phosphoribosyl)-5-amino-4-imidazolecarboxamide + L-Glutamate (R04558, EC 4.3.2.10). Catalysed by imidazole glycerol-phosphate synthase subunit HisF: hisF (GETHOR_12590), hisF2 (GETHOR_25530); imidazole glycerol-phosphate synthase subunit HisH: hisH (GETHOR_12610).
6) D-erythro-1-(Imidazol-4-yl)glycerol 3-phosphate => 3-(Imidazol-4-yl)-2-oxopropyl phosphate. D-erythro-1-(Imidazol-4-yl)glycerol 3-phosphate <=> 3-(Imidazol-4-yl)-2-oxopropyl phosphate + H2O (R03457, EC 4.2.1.19). Catalysed by imidazoleglycerol-phosphate dehydratase: hisB (GETHOR_12620).
7) 3-(Imidazol-4-yl)-2-oxopropyl phosphate <=> L-Histidinol phosphate. L-Histidinol phosphate + 2-Oxoglutarate <=> 3-(Imidazol-4-yl)-2-oxopropyl phosphate + L-Glutamate (R03243, EC 2.6.1.9). Catalysed by histidinol-phosphate aminotransferase: hisC2 (GETHOR_07090), GETHOR_12630.
8) L-Histidinol phosphate => L-Histidinol. Reaction R03013.
9) L-Histidinol => L-Histidinal. L-Histidinol + NAD+ <=> L-Histidinal + NADH + H+ (R03012, EC 1.1.1.23). Catalysed by histidinol dehydrogenase: hisD (GETHOR_12640).
10) L-Histidinal => L-Histidine. L-Histidinal + H2O + NAD+ <=> L-Histidine + NADH + H+ (R01163, EC 1.1.1.23). Catalysed by histidinol dehydrogenase: hisD.

## Histidine degradation, histidine => N-formiminoglutamate => glutamate (module M00045, partly present)
1) L-Histidine => Urocanate. L-Histidine <=> Urocanate + Ammonia (R01168, EC 4.3.1.3). Catalysed by histidine ammonia-lyase: hutH (GETHOR_11160).
2) Urocanate => 4-Imidazolone-5-propanoate. 4-Imidazolone-5-propanoate <=> Urocanate + H2O (R02914, EC 4.2.1.49). Catalysed by urocanate hydratase: hutU (GETHOR_16310).
3) 4-Imidazolone-5-propanoate => N-Formimino-L-glutamate. 4-Imidazolone-5-propanoate + H2O <=> N-Formimino-L-glutamate (R02288, EC 3.5.2.7). Catalysed by imidazolonepropionase: hutI (GETHOR_17800).
4) N-Formimino-L-glutamate => N-Formyl-L-glutamate. Reaction R02286.
5) N-Formyl-L-glutamate => L-Glutamate. Reaction R00525.

## Further reactions
* Imidazole-4-acetaldehyde => Imidazole-4-acetate. Imidazole-4-acetaldehyde + NAD+ + H2O <=> Imidazole-4-acetate + NADH + H+ (R04065, EC 1.2.1.3). Catalysed by aldehyde dehydrogenase (NAD+): GETHOR_15110.
